Pathway: beta-Lactam resistance - Corynebacterium durum
KEGG pathway cdur01501
Organism: Corynebacterium durum (Prokaryotes > Bacteria > Actinomycetota > Corynebacterium)
Projected from a reference pathway through KEGG orthologs, so not all of it need apply to this organism.
Class: Human Diseases > Drug resistance: antimicrobial

Interactions and regulation (reference wiring, genes placed by orthology)
- Key: -> activation, -| inhibition, => induced expression, =| repressed expression, --- binding, -+- dissociation, ..> indirect effect, -/- lost interaction, ... state change.
- beta-Lactam antibiotics -| pbpB
- beta-Lactam antibiotics -> oppA group (oppA, dppB, gsiD, gsiA) (indirect effect)
- oppA group -> nagZ (indirect effect)

Genes
- nagZ (CDUR_12435): Beta-hexosaminidase [K01207; EC 3.2.1.52]
- pbpB (CDUR_09080): Penicillin-binding protein PbpB [K03587; EC 3.4.16.4]
- gsiA (CDUR_04775): Glutathione import ATP-binding protein GsiA [K10823, K15583]
- oppA (CDUR_04760): Oligopeptide-binding protein OppA precursor [K15580]
- dppB (CDUR_04765): Dipeptide transport system permease protein DppB [K15581]
- gsiD (CDUR_04770): Glutathione transport system permease protein GsiD [K15582]
